A KEGG organism pathway
Organism: Acidothermus cellulolyticus (Prokaryotes > Bacteria > Actinomycetota > Acidothermus)
Derived from the reference map by orthology, which does not show that the pathway is active here.

[Reactions]
Phosphatidate => CDP-diacylglycerol. CTP + Phosphatidate <=> Diphosphate + CDP-diacylglycerol (R01799, EC 2.7.7.41). Catalysed by phosphatidate cytidylyltransferase: Acel_1538.
sn-Glycerol 3-phosphate <=> Glycerone phosphate. sn-Glycerol 3-phosphate + NAD+ <=> Glycerone phosphate + NADH + H+ (R00842, EC 1.1.1.94). Catalysed by glycerol-3-phosphate dehydrogenase (NAD(P)+): Acel_1587.
1-Acyl-sn-glycerol 3-phosphate => Phosphatidate. Phosphatidate + CoA <=> 1-Acyl-sn-glycerol 3-phosphate + Acyl-CoA (R02241, EC 2.3.1.51). Catalysed by 1-acyl-sn-glycerol-3-phosphate acyltransferase: Acel_0982.
sn-Glycerol 3-phosphate <=> Glycerone phosphate. sn-Glycerol 3-phosphate + NADP+ <=> Glycerone phosphate + NADPH + H+ (R00844, EC 1.1.1.94). Catalysed by glycerol-3-phosphate dehydrogenase (NAD(P)+): Acel_1587.
sn-Glycerol 3-phosphate <=> Glycerone phosphate. sn-Glycerol 3-phosphate + FAD <=> Glycerone phosphate + FADH2 (R00848, EC 1.1.5.3). Catalysed by glycerol-3-phosphate dehydrogenase: Acel_0029.
CDP-diacylglycerol => Phosphatidylglycerophosphate. CDP-diacylglycerol + sn-Glycerol 3-phosphate <=> CMP + Phosphatidylglycerophosphate (R01801, EC 2.7.8.5). Catalysed by CDP-diacylglycerol---glycerol-3-phosphate 3-phosphatidyltransferase: Acel_1498.
CDP-diacylglycerol + Phosphatidylglycerol => Cardiolipin. Phosphatidylglycerol + CDP-diacylglycerol <=> Cardiolipin + CMP (R02030, EC 2.7.8.41). Catalysed by cardiolipin synthase (CMP-forming): Acel_1232.

The pathway described above: Glycerophospholipid metabolism - Acidothermus cellulolyticus
KEGG pathway ace00564
Class: Metabolism > Lipid metabolism
